L-selenocysteine biosynthesis II (archaea and eukaryotes) in Chlorella ohadii
Subsystem of Chlorella Ohadii GEM (fayazsoleymani/c_ohadii_GEM), a genome-scale metabolic model of Chlorella ohadii. It holds 3 reactions and 5 genes.

1. L-serine:tRNASec ligase (AMP-forming);seryl-tRNAsec synthetase (RXN0-2161), EC 6.1.1.11
   L-serine + tRNA-Sec + ATP -> AMP + L-seryl-SEC-tRNAs + diphosphate  (cytoplasm)
   Genes: KAI7836726.1 and KAI7841623.1
   KEGG R08218

2. selenophosphate synthetase;selenide, water dikinase (2.7.9.3-RXN), EC 2.7.9.3
   selenide + H2O + ATP -> AMP + selenophosphate + phosphate  (cytoplasm)
   Genes: KAI7840732.1
   KEGG R03595

3. N-terminal alanine Nalpha-acetyltransferase (RXN-17860), EC 2.3.1.255
   acetyl-CoA + N-terminal-L-alanine -> CoA + N-terminal-N-Ac-L-alanine + H+  (cytoplasm)
   Genes: KAI7839388.1 and KAI7844818.1